Organism: Candida tropicalis MYA-3404. Proteins placed by automatic annotation (unreviewed entries).

Member: gluconokinase (EC 2.7.1.12). Genes: CTRG_01587 (C5M6V6)
  D-gluconate + ATP = 6-phospho-D-gluconate + ADP + H(+) [RHEA:19433]

Pathway: D-gluconate degradation (carbohydrate acid metabolism) in Candida tropicalis MYA-3404.
